IMP biosynthesis via salvage pathway in Sinosporangium album

Class: Purine metabolism. Proteins placed by automatic annotation (unreviewed entries).

Sub-pathway: IMP from hypoxanthine
Step 1 of 1: hypoxanthine phosphoribosyltransferase (EC 2.4.2.8). Genes: SAMN05421505_12331 (A0A1G8FDM4)
  IMP + diphosphate = hypoxanthine + 5-phospho-alpha-D-ribose 1-diphosphate [RHEA:17973]
  GMP + diphosphate = guanine + 5-phospho-alpha-D-ribose 1-diphosphate [RHEA:25424]
